A KEGG organism pathway
Organism: Methanosarcina acetivorans (Prokaryotes > Archaea > Methanobacteriota > Methanosarcina)
Projected from a reference pathway through KEGG orthologs, so not all of it need apply to this organism.

Genes
MA_4635: hypothetical protein (multi-domain) [K02316; EC 2.7.7.101]
MA_1959: ribonuclease Hii [K03470; EC 3.1.26.4]
MA_0885: DNA-directed DNA polymerase [K02319; EC 2.7.7.7]
MA_0037: DNA-directed DNA polymerase, subunit 1 [K02323; EC 2.7.7.7]
MA_4552: DNA-directed DNA polymerase, subunit 2 [K02322; EC 2.7.7.7]
mcm2 (MA_0681): Mcm2 DNA replication licensing factor [K10726; EC 5.6.2.3]
MA_3829: Mcm protein [K10726; EC 5.6.2.3]
MA_0648: DNA primase [K02683; EC 2.7.7.102]
MA_0109: conserved hypothetical protein [K18882]
MA_4645: conserved hypothetical protein [K07466]
pcnA (MA_0110): proliferating cell nuclear antigen [K04802]
MA_0140: replication factor C subunit [K04801]
rfcS (MA_0669): replication factor C, small subunit [K04801]
MA_1810: replication factor C, large subunit [K04800]
MA_4004: FlaP endonuclease-1 [K04799; EC 3.1.-.-]
lig (MA_2571): DNA ligase (ATP) [K10747; EC 6.5.1.1, 6.5.1.6, 6.5.1.7]

The pathway described above: DNA replication - Methanosarcina acetivorans
KEGG pathway mac03030
Class: Genetic Information Processing > Replication and repair
